Protoheme biosynthesis in Smittium angustum

Class: Porphyrin-containing compound metabolism. Proteins placed by automatic annotation (unreviewed entries).

Sub-pathway: protoheme from protoporphyrin-IX
Step 1 of 1: protoporphyrin ferrochelatase (EC 4.98.1.1). Genes: BB558_002690 (A0A2U1J7X5)
  heme b + 2 H(+) = protoporphyrin IX + Fe(2+) [RHEA:22584]
